Secondary metabolism > terpenoids
Zea mays, MapMan bin assignment (PLAZA 5.0)

Identifier: 9.1
Parent bin: Secondary metabolism
Child terms with annotated genes: Secondary metabolism > terpenoids > mevalonate pathway (21); Secondary metabolism > terpenoids > methylerythritol phosphate (MEP) pathway (12); Secondary metabolism > terpenoids > isoprenyl diphosphate biosynthesis (8); Secondary metabolism > terpenoids > terpene biosynthesis (39); Secondary metabolism > terpenoids > cycloartenol biosynthesis (6); Secondary metabolism > terpenoids > carotenoid biosynthesis (27)

Secondary metabolism > terpenoids > mevalonate pathway (21):
- LOC100191922 (3-hydroxy-3-methylglutaryl-coenzyme A reductase 2)
- LOC100272824 (Hydroxymethylglutaryl-CoA synthase)
- LOC100274017 (acetyl-CoA acetyltransferase, cytosolic 2)
- LOC100279817 (uncharacterized LOC100279817)
- LOC100280335 (3-hydroxy-3-methylglutaryl-coenzyme A reductase)
- LOC100282283 (acetyl-CoA acetyltransferase, cytosolic 1)
- LOC100282878 (Diphosphomevalonate decarboxylase MVD2)
- LOC100282968 (phosphomevalonate kinase)
- LOC100285783 (hydroxymethylglutaryl-CoA synthase)
- LOC100383280 (uncharacterized LOC100383280)
- LOC100384063 (Mevalonate kinase)
- LOC100384769 (putative hydroxymethylglutaryl-CoA synthase family protein)
- LOC100502421 (uncharacterized LOC100502421)
- LOC101060998 (phosphomevalonate kinase)
- LOC101202696 (acetyl-CoA acetyltransferase, cytosolic 1)
- LOC103627645 (3-hydroxy-3-methylglutaryl-coenzyme A reductase 1)
- LOC103630362 (isopentenyl-diphosphate Delta-isomerase I)
- LOC103643980 (diphosphomevalonate decarboxylase MVD2, peroxisomal)
- LOC103647599 (hydroxymethylglutaryl-CoA synthase)
- LOC541901 (uncharacterized LOC541901)
- Zm00001eb316960

Secondary metabolism > terpenoids > methylerythritol phosphate (MEP) pathway (12):
LOC542023 LOC100282641 LOC606430 LOC606484 LOC100272499 LOC542690 Zm00001eb334380 Zm00001eb334370 LOC100384006 LOC100282760 lw1 LOC103636414

Secondary metabolism > terpenoids > isoprenyl diphosphate biosynthesis (8):
LOC100502523 LOC100502542 LOC100192004 LOC100502545 LOC100273420 LOC100502524 LOC541903 LOC103653897

Secondary metabolism > terpenoids > terpene biosynthesis (39):
- LOC100125649 (monoterpene synthase)
- LOC100191244 (uncharacterized LOC100191244)
- LOC100193317 (uncharacterized LOC100193317)
- LOC100273678 (uncharacterized LOC100273678)
- LOC100281754 (terpene synthase 7)
- LOC100285643 (cycloartenol synthase)
- LOC100382426 (Cycloartenol synthase)
- LOC100501694 (uncharacterized LOC100501694)
- LOC103626416 (achilleol B synthase)
- LOC103629258 (alpha-terpineol synthase, chloroplastic-like)
- LOC103640480 (achilleol B synthase)
- LOC103641097 ((S)-beta-macrocarpene synthase)
- LOC103641099 ((S)-beta-macrocarpene synthase-like)
- LOC103641105 ((E)-beta-caryophyllene synthase-like)
- LOC103641171 ((E)-beta-caryophyllene synthase-like)
- LOC103641187 ((E)-beta-farnesene synthase-like)
- LOC103641226 (inactive sesquithujene synthase-like)
- LOC103646867 (eudesmanediol synthase-like)
- LOC103654534 (achilleol B synthase)
- LOC103654926 (cycloartenol synthase)
- LOC103654934 (terpene synthase 2, chloroplastic-like)
- LOC541974 (terpene synthase 1)
- LOC542156 (uncharacterized LOC542156)
- LOC542688 (terpene synthase 6)
- LOC542689 (uncharacterized LOC542689)
- LOC542754 (terpene synthase 4)
- LOC732751 (terpene synthase10)
- LOC732758 (terpene synthase 2)
- LOC732759 (terpene synthase 3)
- LOC732795 (sesquiterpene cyclase 1)
- LOC732834 (terpene synthase8)
- Zm00001eb029880
- Zm00001eb029890
- Zm00001eb181200
- Zm00001eb298120
- Zm00001eb336350
- Zm00001eb336360
- Zm00001eb414010
- Zm00001eb415090

Secondary metabolism > terpenoids > cycloartenol biosynthesis (6):
LOC100191601, LOC100274333, LOC100285558, LOC100382426, LOC103654926, LOC541614

Secondary metabolism > terpenoids > carotenoid biosynthesis (27):
LOC100136882, LOC100194203, LOC100217307, LOC100272582, LOC100273156, LOC100274357, LOC100280448, LOC100281366, LOC100281663, LOC100281747, LOC100285076, LOC100286117, LOC100383002, LOC100501454, LOC103627610, LOC103627895, LOC103630301, LOC103634782, LOC103638029, LOC103641704, LOC109940986, LOC542329, LOC542604, LOC542686, LOC732775,
LOC732825, Zm00001eb326120
